# RNA processing > organelle machinery > RNA modification > C-to-U RNA editing > PPR-type RNA editing factor activities > RNA editing factor (MEF7)

Organism: Manihot esculenta
Source: MapMan bin assignment (MapMan store resource 540)

Genes assigned to this bin (1):
- LOC110628564 (putative pentatricopeptide repeat-containing protein At5g09950)

Identifier: 16.6.2.2.4.5
Parent bin: RNA processing > organelle machinery > RNA modification > C-to-U RNA editing > PPR-type RNA editing factor activities
